Thiamine diphosphate biosynthesis in Photobacterium swingsii

Class: Cofactor biosynthesis. Proteins placed by automatic annotation (unreviewed entries).

Sub-pathway: 4-methyl-5-(2-phosphoethyl)-thiazole from 5-(2-hydroxyethyl)-4-methylthiazole
Step 1 of 1: hydroxyethylthiazole kinase (EC 2.7.1.50). Genes: thiM (C9I94_18315, A0A2T3P2P3)
  5-(2-hydroxyethyl)-4-methylthiazole + ATP = 4-methyl-5-(2-phosphooxyethyl)-thiazole + ADP + H(+) [RHEA:24212]

Sub-pathway: thiamine phosphate from 4-amino-2-methyl-5-diphosphomethylpyrimidine and 4-methyl-5-(2-phosphoethyl)-thiazole
Step 1 of 1: thiamine phosphate synthase (EC 2.5.1.3). Genes: thiE (C9I94_22210, A0A0J8V9S3)
  4-methyl-5-(2-phosphooxyethyl)-thiazole + 4-amino-2-methyl-5-(diphosphooxymethyl)pyrimidine + H(+) = thiamine phosphate + diphosphate [RHEA:22328]
  2-[(2R,5Z)-2-carboxy-4-methylthiazol-5(2H)-ylidene]ethyl phosphate + 4-amino-2-methyl-5-(diphosphooxymethyl)pyrimidine + 2 H(+) = thiamine phosphate + CO2 + diphosphate [RHEA:47844]
  2-(2-carboxy-4-methylthiazol-5-yl)ethyl phosphate + 4-amino-2-methyl-5-(diphosphooxymethyl)pyrimidine + 2 H(+) = thiamine phosphate + CO2 + diphosphate [RHEA:47848]
Step 1 of 1: thiamine phosphate synthase (EC 2.5.1.3). Genes: thiE (C9I94_18310, A0A0J8V6E1)
  2-[(2R,5Z)-2-carboxy-4-methylthiazol-5(2H)-ylidene]ethyl phosphate + 4-amino-2-methyl-5-(diphosphooxymethyl)pyrimidine + 2 H(+) = thiamine phosphate + CO2 + diphosphate [RHEA:47844]
  2-(2-carboxy-4-methylthiazol-5-yl)ethyl phosphate + 4-amino-2-methyl-5-(diphosphooxymethyl)pyrimidine + 2 H(+) = thiamine phosphate + CO2 + diphosphate [RHEA:47848]
  4-methyl-5-(2-phosphooxyethyl)-thiazole + 4-amino-2-methyl-5-(diphosphooxymethyl)pyrimidine + H(+) = thiamine phosphate + diphosphate [RHEA:22328]

Sub-pathway: thiamine diphosphate from thiamine phosphate
Step 1 of 1: thiamine-phosphate kinase (EC 2.7.4.16). Genes: thiL (C9I94_12105, A0A0J8VDW1)
  thiamine phosphate + ATP = thiamine diphosphate + ADP [RHEA:15913]

Not placed at a step:
Member: tRNA uracil 4-sulfurtransferase (EC 2.8.1.4). Genes: thiI (C9I94_12065, A0A2T3P671)
  [ThiI sulfur-carrier protein]-S-sulfanyl-L-cysteine + a uridine in tRNA + 2 reduced [2Fe-2S]-[ferredoxin] + ATP + H(+) = [ThiI sulfur-carrier protein]-L-cysteine + a 4-thiouridine in tRNA + 2 oxidized [2Fe-2S]-[ferredoxin] + AMP + diphosphate [RHEA:24176]
  [ThiS sulfur-carrier protein]-C-terminal Gly-Gly-AMP + S-sulfanyl-L-cysteinyl-[cysteine desulfurase] + AH2 = [ThiS sulfur-carrier protein]-C-terminal-Gly-aminoethanethioate + L-cysteinyl-[cysteine desulfurase] + A + AMP + 2 H(+) [RHEA:43340]
Member: phosphomethylpyrimidine synthase (EC 4.1.99.17). Genes: thiC (C9I94_22205, A0A2T3NVV7)
  5-amino-1-(5-phospho-beta-D-ribosyl)imidazole + S-adenosyl-L-methionine = 4-amino-2-methyl-5-(phosphooxymethyl)pyrimidine + CO + 5'-deoxyadenosine + formate + L-methionine + 3 H(+) [RHEA:24840]
Member: thiazole synthase (EC 2.8.1.10). Genes: thiG (C9I94_22225, A0A0J8V880)
  [ThiS sulfur-carrier protein]-C-terminal-Gly-aminoethanethioate + 2-iminoacetate + 1-deoxy-D-xylulose 5-phosphate = [ThiS sulfur-carrier protein]-C-terminal Gly-Gly + 2-[(2R,5Z)-2-carboxy-4-methylthiazol-5(2H)-ylidene]ethyl phosphate + 2 H2O + H(+) [RHEA:26297]
Member: aminopyrimidine aminohydrolase (EC 3.5.99.2). Genes: tenA (C9I94_09800, A0A0J8VD43)
  4-amino-5-aminomethyl-2-methylpyrimidine + H2O = 4-amino-5-hydroxymethyl-2-methylpyrimidine + NH4(+) [RHEA:31799]
  thiamine + H2O = 5-(2-hydroxyethyl)-4-methylthiazole + 4-amino-5-hydroxymethyl-2-methylpyrimidine + H(+) [RHEA:17509]
Other members. Genes: thiD (C9I94_09780, A0A2T3P8K1)
